EMBL GEMs Clostridium citroniae WAL 17108: Glyoxylate Metabolism
Organism: Clostridium citroniae WAL 17108
4 reactions and 4 genes.
The model file names no subsystems; reactions are grouped by the subsystem or pathway that their identifiers have in BiGG, VMH, KEGG or MetaCyc, so a group may be only a fragment of its pathway.

1. Glyoxalate carboligase, EC 4.1.1.47
   2 Glyoxylate + H+ => 2-Hydroxy-3-oxopropanoate + CO2  (cytosol)
   Genes: WP_007859190.1 or WP_007866478.1

2. Glycerate kinase, EC 2.7.1.31
   ATP + (R)-Glycerate => 3-Phospho-D-glycerate + ADP + H+  (cytosol)
   Genes: WP_007863351.1

3. Glycolate dehydrogenase (NAD), EC 1.1.1.79
   Glyoxylate + H+ + NADH => Glycolate + NAD+  (cytosol)
   Genes: WP_007867248.1

4. Glycolate dehydrogenase (NADP), EC 1.1.1.79
   Glyoxylate + H+ + NADPH => Glycolate + NADP+  (cytosol)
   Genes: WP_007867248.1

Genes: WP_007859190.1, WP_007866478.1, WP_007863351.1, WP_007867248.1